# Nitrogen metabolism - Mycobacterium spongiae
KEGG pathway mspg00910
Organism: Mycobacterium spongiae (Prokaryotes > Bacteria > Actinomycetota > Mycobacterium)
Genes are placed on KEGG's reference pathway by orthology. The organism may not use every step.
Class: Metabolism > Energy metabolism

Dissimilatory nitrate reduction, nitrate => ammonia (module M00530, complete in this genome):
(1) Nitrate => Nitrite. Nitrite + Acceptor + H2O <=> Nitrate + Reduced acceptor (R00798, EC 1.7.99.-). Catalysed by nitrate reductase / nitrite oxidoreductase, alpha subunit: F6B93_02335; nitrate reductase / nitrite oxidoreductase, beta subunit: narH (F6B93_02340); nitrate reductase gamma subunit: narI (F6B93_02350). Alternatively: Nitrate + Hydroquinone <=> Nitrite + Quinone + H2O (R09497, EC 1.7.5.1). Catalysed by nitrate reductase / nitrite oxidoreductase, alpha subunit: F6B93_02335; nitrate reductase / nitrite oxidoreductase, beta subunit: narH; nitrate reductase gamma subunit: narI.
(2) Nitrite => Ammonia. Ammonia + 3 NAD+ + 2 H2O <=> Nitrite + 3 NADH + 3 H+ (R00787, EC 1.7.1.15). Catalysed by nitrite reductase (NADH) large subunit: nirB (F6B93_01980); nitrite reductase (NADH) small subunit: nirD (F6B93_01985).

Further reactions:
  Ammonia => L-Glutamine. ATP + L-Glutamate + Ammonia <=> ADP + Orthophosphate + L-Glutamine (R00253, EC 6.3.1.2). Catalysed by glutamine synthetase: F6B93_07470, F6B93_11450, glnA (F6B93_13745), glnA (F6B93_13765).
  L-Glutamate <=> Ammonia. L-Glutamate + NAD+ + H2O <=> 2-Oxoglutarate + Ammonia + NADH + H+ (R00243, EC 1.4.1.2). Catalysed by glutamate dehydrogenase: F6B93_15655.
  L-Glutamate <=> Ammonia. L-Glutamate + NADP+ + H2O <=> 2-Oxoglutarate + Ammonia + NADPH + H+ (R00248, EC 1.4.1.13). Catalysed by glutamate synthase (NADPH) large chain: gltB (F6B93_22180); glutamate synthase (NADPH) small chain: gltD (F6B93_22175).
  L-Glutamine => L-Glutamate. 2 L-Glutamate + NADP+ <=> L-Glutamine + 2-Oxoglutarate + NADPH + H+ (R00114, EC 1.4.1.13). Catalysed by glutamate synthase (NADPH) large chain: gltB; glutamate synthase (NADPH) small chain: gltD.
  CO2 => HCO3-. HCO3- + H+ <=> CO2 + H2O (R10092, EC 4.2.1.1). Catalysed by carbonic anhydrase: F6B93_05415, F6B93_16545, F6B93_20620, F6B93_20665, F6B93_20670.
  HCO3- + Cyanate => Carbamate. Cyanate + H+ + HCO3- <=> CO2 + Carbamate (R03546, EC 4.2.1.104). Catalysed by cyanate lyase: cynS (F6B93_03955).
  2-Nitropropane => Nitrite. Ethylnitronate + Oxygen + Reduced FMN <=> Acetaldehyde + Nitrite + FMN + H2O (R00025, EC 1.13.12.16). Catalysed by nitronate monooxygenase: F6B93_07810, F6B93_15845.
  Nitrile => Ammonia. Nitrile + 2 H2O <=> Carboxylate + Ammonia (R00540, EC 3.5.5.1). Catalysed by nitrilase: F6B93_12225.

Other genes on the map:
  F6B93_02025: NarK family nitrate/nitrite MFS transporter [K02575]
  F6B93_14810: MFS transporter [K02575]

Modules complete in this genome:
  Dissimilatory nitrate reduction, nitrate => ammonia (M00530)
